Pyridoxine 5'-phosphate biosynthesis in Phytoactinopolyspora mesophila

Class: Cofactor biosynthesis. Proteins placed by automatic annotation (unreviewed entries).

Sub-pathway: pyridoxine 5'-phosphate from D-erythrose 4-phosphate
Step 3 of 5: phosphoserine transaminase (EC 2.6.1.52). Genes: serC (F7O44_14070, A0A7K3M4P2)
  O-phospho-L-serine + 2-oxoglutarate = 3-phosphooxypyruvate + L-glutamate [RHEA:14329]
  4-(phosphooxy)-L-threonine + 2-oxoglutarate = (R)-3-hydroxy-2-oxo-4-phosphooxybutanoate + L-glutamate [RHEA:16573]
